Organism: Rattus rattus
Source: Rat Genome Database Pathway Ontology annotations
Evidence codes: ISO sequence orthology

Genes annotated directly (1):
- Itga2b (integrin subunit alpha 2b): ISO from SMPDB

Pathway: tirofiban pharmacodynamics pathway
The pathway of tirofiban-interaction and of the biochemical or physiological responses to drug. Tirofiban is a reversible inhibitor of glycoprotein IIb/IIIa. Genetic variations can cause differences in the response of the organism to the drug.
Identifier: PW:0001744
Parent terms: is a tirofiban drug pathway
